Organism: Homo sapiens
Modification: phosphorylation
Evidence: text mining, prediction, high-throughput screens or automatic expansion of pathway diagrams; not curated as such by hand; the effect may be indirect

Proteins and sites reported downstream:
NOS3: Ser1179 [REACH; PMID 25865302]

Upstream protein: ADIPOR1
Protein name: Adiponectin receptor protein 1